Organism: Hyunsoonleella flava. Proteins placed by automatic annotation (unreviewed entries).

Member: tRNA (guanine(46)-N(7))-methyltransferase (EC 2.1.1.33). Genes: trmB (EYD45_15965, A0A4Q9FA83)
  guanosine(46) in tRNA + S-adenosyl-L-methionine = N(7)-methylguanosine(46) in tRNA + S-adenosyl-L-homocysteine [RHEA:42708]

Pathway: N(7)-methylguanine-tRNA biosynthesis (trna modification) in Hyunsoonleella flava.
